XMP biosynthesis via de novo pathway in Canis lupus dingo

Class: Purine metabolism. Proteins placed by automatic annotation (unreviewed entries).

Sub-pathway: XMP from IMP
Step 1 of 1: IMP dehydrogenase (EC 1.1.1.205). Genes: IMPDH2 (A0A8C0L468), IMPDH1 (A0A8C0LEB3)
  IMP + NAD(+) + H2O = XMP + NADH + H(+) [RHEA:11708]
